Organism: Saccharothrix saharensis. Proteins placed by automatic annotation (unreviewed entries).

Other members. Genes: FHX81_5957 (A0A543JL41), FHX81_6408 (A0A543JMD9)

Pathway: phospholipid metabolism (lipid metabolism) in Saccharothrix saharensis.
